Dimethylallyl diphosphate biosynthesis in Bifidobacterium jacchi

Class: Isoprenoid biosynthesis. Proteins placed by automatic annotation (unreviewed entries).

Sub-pathway: dimethylallyl diphosphate from (2E)-4-hydroxy-3-methylbutenyl diphosphate
Step 1 of 1: 4-hydroxy-3-methylbut-2-enyl diphosphate reductase (EC 1.17.7.4). Genes: ispH (EHS19_06605, A0A5N5RHE3)
  dimethylallyl diphosphate + 2 oxidized [2Fe-2S]-[ferredoxin] + H2O = (2E)-4-hydroxy-3-methylbut-2-enyl diphosphate + 2 reduced [2Fe-2S]-[ferredoxin] + 2 H(+) [RHEA:24825]
  isopentenyl diphosphate + 2 oxidized [2Fe-2S]-[ferredoxin] + H2O = (2E)-4-hydroxy-3-methylbut-2-enyl diphosphate + 2 reduced [2Fe-2S]-[ferredoxin] + 2 H(+) [RHEA:24488]
